Organism: Marchantia polymorpha
Source: MapMan bin assignment (MapMan store resource 538)

Genes assigned to this bin (1):
- mapoly0054s0013

MapMan bin: Photosynthesis > photophosphorylation > cytochrome b6/f complex > assembly > CCB cytochrome b6 maturation system (system IV) > assembly factor (CCB1)
Identifier: 1.1.2.9.1.1
Parent bin: Photosynthesis > photophosphorylation > cytochrome b6/f complex > assembly > CCB cytochrome b6 maturation system (system IV)
